Organism: Drosophila melanogaster

Inferred computationally, by protein orthology, from the curated human pathway; names of forms and residue numbers follow that pathway's proteins.

Steps:

1. TTPA transports alpha-TOH from lysosomal membrane to plasma membrane
Inputs: alpha-TOH [lysosomal membrane]
Outputs: alpha-TOH [plasma membrane]
Catalyst: Homologues of TTPA [cytosol], lipid transfer activity
Where:
  alpha-TOH = (R,R,R)-alpha-tocopherol
  Homologues of TTPA = any of TTPA (CG12926), TTPA (CG33966), TTPA (CG33965), TTPA (CG33514), TTPA (CG1902), TTPA (CG2663), TTPA (CG31636), TTPA (CG30339), mcw (CG10026), TTPA (CG3191), TTPA (CG11550), TTPA (CG10300), TTPA (CG10301), pinta, TTPA (CG10237), TTPA (CG31826), TTPA (CG5973), TTPA (CG5958), TTPA (CG3823), TTPA (CG3091)
References, PMID: 7887897, 25262571, 7832785, 7937827, 26981194, 16024914

Members (20): CG10026, CG10237, CG10300, CG10301, CG11550, CG12926, CG1902, CG2663, CG30339, CG3091, CG31636, CG31826, CG3191, CG33514, CG33965, CG33966, CG3823, CG5958, CG5973, pinta

Name of the pathway: Vitamin E transport
Reactome R-DME-8877627; GO: vitamin E metabolic process (GO:0042360)

Parent pathway: Metabolism of fat-soluble vitamins

References, PMID: 25262571, 26981194